# ZNF80
Organism: Homo sapiens
Evidence: text mining, prediction, high-throughput screens or automatic expansion of pathway diagrams; not curated as such by hand
Identifier: P51504
Protein name: Zinc finger protein 80

Text-mined or predicted regulation:
Transcription factors without a cited paper, each regulates transcription of ZNF80: FOS, STAT1 [PAZAR, DoRothEA confidence D]